Ureide biosynthesis

Organism: Oryza minuta
Source: Plant Reactome R-OMI-1119407; GO: ureide biosynthetic process (GO:0010137)

Inferred computationally, by protein orthology, from the curated rice pathway; names of forms and residue numbers follow that pathway's proteins.

Part of: Nucleotide metabolism

Steps (the source gives no order):

Step 1. IMP dehydrogenase
Reaction: H2O + NAD+ [plastid stroma] + IMP [plastid stroma] -> NADH [plastid stroma] + XMP [plastid stroma]
Enzyme or catalyst: Homologues of CBS domain containing protein [plastid], IMP dehydrogenase activity (EC 1.1.1.205)
Where:
  XMP = 5'-xanthylate(2-)
  Homologues of CBS domain containing protein = any of MiLcomp139532_c0_seq1, MiLcomp140544_c0_seq2, MiLcomp139532_c0_seq2, MiLcomp140951_c0_seq2, MiLcomp122151_c0_seq1, MiLcomp140544_c0_seq1

Step 2. IMP dehydrogenase
Reaction: H2O + NAD+ [mitochondrial matrix] + IMP [mitochondrial matrix] -> NADH [mitochondrial matrix] + XMP [mitochondrial matrix]
Enzyme or catalyst: Homologues of CBS domain containing protein [mitochondrion], IMP dehydrogenase activity (EC 1.1.1.205)

Step 3. IMP dehydrogenase
Reaction: H2O + NAD+ [peroxisomal matrix] + IMP [peroxisomal matrix] -> NADH [peroxisomal matrix] + XMP [peroxisomal matrix]
Enzyme or catalyst: Homologues of CBS domain containing protein [peroxisomal matrix], IMP dehydrogenase activity (EC 1.1.1.205)

Step 4. Xanthine dehydrogenase
Reaction: H2O + NAD+ [cytosol] + xanthine [cytosol] -> H+ [cytosol] + NADH [cytosol] + urate [cytosol]
Enzyme or catalyst: MiLcomp140920_c0_seq1 [cytosol], xanthine dehydrogenase activity (EC 1.17.1.4)
Where:
  xanthine = 9H-xanthine
  urate = 7,9-dihydro-1H-purine-2,6,8(3H)-trione

Step 5. Hydroxyisourate hydrolase
Reaction: H2O + 5-hydroxyisouric acid [peroxisomal matrix] -> 5-hydroxy-2-oxo-4-ureido-2,5-dihydro-1H imidazole-5-carboxylate [peroxisomal matrix]
Enzyme or catalyst: Homologues of Hydroxyisourate hydrolase [peroxisomal matrix], hydroxyisourate hydrolase activity (EC 3.5.2.17)
Where:
  Homologues of Hydroxyisourate hydrolase = any of MiLcomp139882_c1_seq4, MiLcomp139882_c1_seq3, MiLcomp34421_c0_seq1, MiLcomp139882_c1_seq2

Members (16): MiLcomp115799_c0_seq1, MiLcomp122151_c0_seq1, MiLcomp136791_c0_seq1, MiLcomp136791_c0_seq2, MiLcomp136791_c0_seq3, MiLcomp139532_c0_seq1, MiLcomp139532_c0_seq2, MiLcomp139882_c1_seq2, MiLcomp139882_c1_seq3, MiLcomp139882_c1_seq4, MiLcomp140544_c0_seq1, MiLcomp140544_c0_seq2, MiLcomp140920_c0_seq1, MiLcomp140951_c0_seq2, MiLcomp142401_c0_seq5, MiLcomp34421_c0_seq1